Organism: Streptomyces xinghaiensis. Proteins placed by automatic annotation (unreviewed entries).

Sub-pathway: 2,5-dioxopentanoate from D-glucarate
Step 2 of 2: 5-dehydro-4-deoxyglucarate dehydratase (EC 4.2.1.41). Genes: SFRA_020930 (A0A420UZT0)
  5-dehydro-4-deoxy-D-glucarate + H(+) = 2,5-dioxopentanoate + CO2 + H2O [RHEA:24608]

Pathway: D-glucarate degradation (carbohydrate acid metabolism) in Streptomyces xinghaiensis.
